One subsystem of EMBL GEMs Bifidobacterium minimum LMG 11592, a genome-scale metabolic model of Bifidobacterium minimum LMG 11592: 18 reactions and 19 genes.
The model file names no subsystems; reactions are grouped by the subsystem or pathway that their identifiers have in BiGG, VMH, KEGG or MetaCyc, so a group may be only a fragment of its pathway.

1. Alcohol dehydrogenase (ethanol, NADP), EC 1.1.1.1, 1.1.1.184, 1.1.1.2
   Ethanol + NADP+ ⇌ Acetaldehyde + H+ + NADPH  (cytosol)

2. Enolase, EC 4.2.1.11
   D-Glycerate 2-phosphate ⇌ H2O + Phosphoenolpyruvate  (cytosol)
   Genes: WP_022861353.1

3. Pyruvate kinase, EC 2.7.1.40
   ADP + H+ + Phosphoenolpyruvate → ATP + Pyruvate  (cytosol)
   Genes: WP_022861387.1

4. L-lactate dehydrogenase, EC 1.1.1.27
   L-Lactate + NAD+ ⇌ H+ + NADH + Pyruvate  (cytosol)
   Genes: WP_022861103.1

5. Phosphoglycerate mutase, EC 5.4.2.12
   D-Glycerate 2-phosphate ⇌ 3-Phospho-D-glycerate  (cytosol)
   Genes: WP_022860576.1 or WP_022860593.1 or WP_022860686.1 or WP_022860745.1 or WP_022860935.1 or WP_022861345.1

6. Phosphoglycerate kinase, EC 2.7.2.3
   3-Phospho-D-glycerate + ATP ⇌ 3-Phospho-D-glyceroyl phosphate + ADP  (cytosol)
   Genes: WP_022860677.1

7. Glyceraldehyde-3-phosphate dehydrogenase, EC 1.2.1.59
   Glyceraldehyde 3-phosphate + NAD+ + Phosphate ⇌ 3-Phospho-D-glyceroyl phosphate + H+ + NADH  (cytosol)
   Genes: WP_026647428.1

8. Fructose 6-phosphate aldolase, EC 4.1.2
   D-Fructose 6-phosphate ⇌ Dihydroxyacetone + Glyceraldehyde 3-phosphate  (cytosol)

9. Fructose-bisphosphate aldolase, EC 4.1.2.13
   D-Fructose 1,6-bisphosphate ⇌ Dihydroxyacetone phosphate + Glyceraldehyde 3-phosphate  (cytosol)
   Genes: WP_022861479.1

10. Triose-phosphate isomerase, EC 5.3.1.1
   Dihydroxyacetone phosphate ⇌ Glyceraldehyde 3-phosphate  (cytosol)
   Genes: WP_022860677.1 or WP_026647339.1

11. Glucose-6-phosphate phosphatase, EC 3.1.3.9
   D-Glucose 6-phosphate + H2O → D-Glucose + Phosphate  (cytosol)
   Genes: WP_033395677.1

12. Hexokinase (D-glucose:ATP), EC 2.7.1.2
   ATP + D-Glucose → ADP + D-Glucose 6-phosphate + H+  (cytosol)
   Genes: WP_022860606.1

13. Glucose-6-phosphate isomerase, EC 5.3.1.9
   D-Glucose 6-phosphate ⇌ D-Fructose 6-phosphate  (cytosol)
   Genes: WP_022861289.1

14. Phosphofructokinase (ppi-dependent, EC 2.7.1.90
   D-Fructose 6-phosphate + Diphosphate → D-Fructose 1,6-bisphosphate + H+ + Phosphate  (cytosol)

15. 1,4-alpha-glucan branching enzyme (glycogen -> bglycogen), EC 2.4.1.18
   Glycogen → Branching glycogen  (cytosol)
   Genes: WP_022861375.1

16. Glycogen phosphorylase, EC 2.4.1.1
   Branching glycogen + Phosphate → D-Glucose 1-phosphate  (cytosol)
   Genes: WP_022861507.1

17. Glycogen debranching enzyme (bglycogen -> glycogen), EC 2.4.1.18
   Branching glycogen → Glycogen  (cytosol)
   Genes: WP_026647520.1

18. Glycogen phosphorylase
   Glycogen + Phosphate → D-Glucose 1-phosphate  (cytosol)
   Genes: WP_022861375.1 or WP_022861507.1

Subsystem: Glycolysis / Gluconeogenesis